Glycerol degradation via glycerol kinase pathway in Acinetobacter brisouii CIP 110357

Class: Polyol metabolism. Proteins placed by automatic annotation (unreviewed entries).

Sub-pathway: sn-glycerol 3-phosphate from glycerol
Step 1 of 1: glycerol kinase (EC 2.7.1.30). Genes: glpK (P255_00451, V2UUI8)
  glycerol + ATP = sn-glycerol 3-phosphate + ADP + H(+) [RHEA:21644]
